Cell Envelope Biosynthesis in Rhodospirillum rubrum ATCC 11170
Subsystem of EMBL GEMs Rhodospirillum rubrum ATCC 11170, a genome-scale metabolic model of Rhodospirillum rubrum ATCC 11170. It holds 115 reactions and 43 genes.
The model file names no subsystems; reactions are grouped by the subsystem or pathway that their identifiers have in BiGG, VMH, KEGG or MetaCyc, so a group may be only a fragment of its pathway.

1. 3-oxoacyl-[acyl-carrier-protein] reductase (n-C4:0) (3OAR40), EC 1.1.1.100
   Acetoacetyl-ACP + H+ + NADPH <=> (3R)-3-Hydroxyacyl-[acyl-carrier protein] + NADP+  (cytosol)
   Genes: YP_425365.1 or YP_425508.1 or YP_428099.1

2. 3-hydroxyacyl-[acyl-carrier-protein] dehydratase (n-C4:0) (3HAD40), EC 4.2.1.58
   (3R)-3-Hydroxyacyl-[acyl-carrier protein] => But-2-enoyl-[acyl-carrier protein] + H2O  (cytosol)
   Genes: YP_426683.1

3. Enoyl-[acyl-carrier-protein] reductase (NADH) (n-C4:0) (EAR40x), EC 2.3.1.-
   But-2-enoyl-[acyl-carrier protein] + H+ + NADH => Butyryl-ACP (n-C4:0ACP) + NAD+  (cytosol)
   Genes: YP_425835.1 or YP_427708.1

4. 3-oxoacyl-[acyl-carrier-protein] synthase (n-C6:0) (3OAS60), EC 2.3.1.86
   Butyryl-ACP (n-C4:0ACP) + H+ + Malonyl-[acyl-carrier protein] => 3-Oxohexanoyl-[acyl-carrier protein] + Acyl carrier protein + CO2  (cytosol)
   Genes: YP_425137.1 or YP_425285.1 or YP_425510.1 or YP_426754.1

5. 3-oxoacyl-[acyl-carrier-protein] reductase (n-C6:0) (3OAR60), EC 2.3.1.86
   3-Oxohexanoyl-[acyl-carrier protein] + H+ + NADPH <=> (R)-3-Hydroxyhexanoyl-[acyl-carrier protein] + NADP+  (cytosol)
   Genes: YP_425365.1 or YP_425508.1 or YP_428099.1

6. 3-hydroxyacyl-[acyl-carrier-protein] dehydratase (n-C6:0) (3HAD60), EC 4.2.1.59
   (R)-3-Hydroxyhexanoyl-[acyl-carrier protein] => H2O + Trans-Hex-2-enoyl-[acyl-carrier protein]  (cytosol)
   Genes: YP_426683.1

7. Enoyl-[acyl-carrier-protein] reductase (NADH) (n-C6:0) (EAR60x), EC 2.3.1.-
   H+ + NADH + Trans-Hex-2-enoyl-[acyl-carrier protein] => Hexanoyl-ACP (n-C6:0ACP) + NAD+  (cytosol)
   Genes: YP_425835.1 or YP_427708.1

8. 3-oxoacyl-[acyl-carrier-protein] synthase (n-C8:0) (3OAS80), EC 2.3.1.86
   H+ + Hexanoyl-ACP (n-C6:0ACP) + Malonyl-[acyl-carrier protein] => 3-Oxooctanoyl-[acyl-carrier protein] + Acyl carrier protein + CO2  (cytosol)
   Genes: YP_425137.1 or YP_425285.1 or YP_425510.1 or YP_426754.1

9. 3-oxoacyl-[acyl-carrier-protein] reductase (n-C8:0) (3OAR80), EC 2.3.1.86
   3-Oxooctanoyl-[acyl-carrier protein] + H+ + NADPH <=> (R)-3-Hydroxyoctanoyl-[acyl-carrier protein] + NADP+  (cytosol)
   Genes: YP_425365.1 or YP_425508.1 or YP_428099.1

10. 3-hydroxyacyl-[acyl-carrier-protein] dehydratase (n-C8:0) (3HAD80), EC 4.2.1.59
   (R)-3-Hydroxyoctanoyl-[acyl-carrier protein] => H2O + Trans-Oct-2-enoyl-[acyl-carrier protein]  (cytosol)
   Genes: YP_426683.1

11. Enoyl-[acyl-carrier-protein] reductase (NADH) (n-C8:0) (EAR80x), EC 2.3.1.-
   H+ + NADH + Trans-Oct-2-enoyl-[acyl-carrier protein] => NAD+ + Octanoyl-ACP (n-C8:0ACP)  (cytosol)
   Genes: YP_425835.1 or YP_427708.1

12. 3-oxoacyl-[acyl-carrier-protein] synthase (n-C10:0) (3OAS100), EC 2.3.1.86
   H+ + Malonyl-[acyl-carrier protein] + Octanoyl-ACP (n-C8:0ACP) => 3-Oxodecanoyl-[acyl-carrier protein] + Acyl carrier protein + CO2  (cytosol)
   Genes: YP_425137.1 or YP_425285.1 or YP_425510.1 or YP_426754.1

13. 3-oxoacyl-[acyl-carrier-protein] reductase (n-C10:0) (3OAR100), EC 2.3.1.86
   3-Oxodecanoyl-[acyl-carrier protein] + H+ + NADPH <=> (R)-3-Hydroxydecanoyl-[acyl-carrier protein] + NADP+  (cytosol)
   Genes: YP_425365.1 or YP_425508.1 or YP_428099.1

14. 3-hydroxyacyl-[acyl-carrier-protein] dehydratase (n-C10:0) (3HAD100), EC 4.2.1.59
   (R)-3-Hydroxydecanoyl-[acyl-carrier protein] => H2O + Trans-Dec-2-enoyl-[acyl-carrier protein]  (cytosol)
   Genes: YP_426683.1

15. Enoyl-[acyl-carrier-protein] reductase (NADH) (n-C10:0) (EAR100x), EC 2.3.1.-
   H+ + NADH + Trans-Dec-2-enoyl-[acyl-carrier protein] => Decanoyl-ACP (n-C10:0ACP) + NAD+  (cytosol)
   Genes: YP_425835.1 or YP_427708.1

16. 3-oxoacyl-[acyl-carrier-protein] synthase (n-C12:0) (3OAS120), EC 2.3.1.86
   Decanoyl-ACP (n-C10:0ACP) + H+ + Malonyl-[acyl-carrier protein] => 3-Oxododecanoyl-[acyl-carrier protein] + Acyl carrier protein + CO2  (cytosol)
   Genes: YP_425137.1 or YP_425285.1 or YP_425510.1 or YP_426754.1

17. 3-oxoacyl-[acyl-carrier-protein] reductase (n-C12:0) (3OAR120), EC 2.3.1.86
   3-Oxododecanoyl-[acyl-carrier protein] + H+ + NADPH <=> (R)-3-Hydroxydodecanoyl-[acyl-carrier protein] + NADP+  (cytosol)
   Genes: YP_425365.1 or YP_425508.1 or YP_428099.1

18. 3-hydroxyacyl-[acyl-carrier-protein] dehydratase (n-C12:0) (3HAD120), EC 4.2.1.59
   (R)-3-Hydroxydodecanoyl-[acyl-carrier protein] => H2O + Trans-Dodec-2-enoyl-[acyl-carrier protein]  (cytosol)
   Genes: YP_426683.1

19. Enoyl-[acyl-carrier-protein] reductase (NADH) (n-C12:0) (EAR120x), EC 2.3.1.-
   H+ + NADH + Trans-Dodec-2-enoyl-[acyl-carrier protein] => Dodecanoyl-ACP (n-C12:0ACP) + NAD+  (cytosol)
   Genes: YP_425835.1 or YP_427708.1

20. 3-oxoacyl-[acyl-carrier-protein] synthase (n-C14:0) (3OAS140), EC 2.3.1.86
   Dodecanoyl-ACP (n-C12:0ACP) + H+ + Malonyl-[acyl-carrier protein] => 3-Oxotetradecanoyl-[acyl-carrier protein] + Acyl carrier protein + CO2  (cytosol)
   Genes: YP_425137.1 or YP_425285.1 or YP_425510.1 or YP_426754.1

21. 3-oxoacyl-[acyl-carrier-protein] reductase (n-C14:0) (3OAR140), EC 2.3.1.86
   3-Oxotetradecanoyl-[acyl-carrier protein] + H+ + NADPH <=> (R)-3-Hydroxytetradecanoyl-[acyl-carrier protein] + NADP+  (cytosol)
   Genes: YP_425365.1 or YP_425508.1 or YP_428099.1

22. 3-hydroxyacyl-[acyl-carrier-protein] dehydratase (n-C14:0) (3HAD140), EC 4.2.1.59
   (R)-3-Hydroxytetradecanoyl-[acyl-carrier protein] => H2O + Trans-Tetradec-2-enoyl-[acyl-carrier protein]  (cytosol)
   Genes: YP_426683.1

23. Enoyl-[acyl-carrier-protein] reductase (NADH) (n-C14:0) (EAR140x), EC 2.3.1.-
   H+ + NADH + Trans-Tetradec-2-enoyl-[acyl-carrier protein] => Myristoyl-ACP (n-C14:0ACP) + NAD+  (cytosol)
   Genes: YP_425835.1 or YP_427708.1

24. 3-oxoacyl-[acyl-carrier-protein] synthase (n-C16:0) (3OAS160), EC 2.3.1.86
   H+ + Malonyl-[acyl-carrier protein] + Myristoyl-ACP (n-C14:0ACP) => 3-Oxohexadecanoyl-[acyl-carrier protein] + Acyl carrier protein + CO2  (cytosol)
   Genes: YP_425137.1 or YP_425285.1 or YP_425510.1 or YP_426754.1

25. 3-oxoacyl-[acyl-carrier-protein] reductase (n-C16:0) (3OAR160), EC 2.3.1.86
   3-Oxohexadecanoyl-[acyl-carrier protein] + H+ + NADPH <=> R-3-hydroxypalmitoyl-[acyl-carrier protein] + NADP+  (cytosol)
   Genes: YP_425365.1 or YP_425508.1 or YP_428099.1

26. 3-hydroxyacyl-[acyl-carrier-protein] dehydratase (n-C16:0) (3HAD160), EC 4.2.1.59
   R-3-hydroxypalmitoyl-[acyl-carrier protein] => H2O + Trans-Hexadec-2-enoyl-[acyl-carrier protein]  (cytosol)
   Genes: YP_426683.1

27. Enoyl-[acyl-carrier-protein] reductase (NADH) (n-C16:0) (EAR160x), EC 1.3.1.9
   H+ + NADH + Trans-Hexadec-2-enoyl-[acyl-carrier protein] => NAD+ + Palmitoyl-ACP (n-C16:0ACP)  (cytosol)
   Genes: YP_425835.1 or YP_427708.1

28. 3-oxoacyl-[acyl-carrier-protein] synthase (n-C18:0) (3OAS180), EC 2.3.1.41
   H+ + Malonyl-[acyl-carrier protein] + Palmitoyl-ACP (n-C16:0ACP) => 3-Oxooctadecanoyl-[acyl-carrier protein] + Acyl carrier protein + CO2  (cytosol)
   Genes: YP_425137.1 or YP_425285.1 or YP_425510.1 or YP_426754.1

29. 3-oxoacyl-[acyl-carrier-protein] reductase (n-C18:0) (3OAR180), EC 1.1.1.100
   3-Oxooctadecanoyl-[acyl-carrier protein] + H+ + NADPH <=> (R)-3-Hydroxyoctadecanoyl-[acyl-carrier protein] + NADP+  (cytosol)
   Genes: YP_425365.1 or YP_425508.1 or YP_428099.1

30. 3-hydroxyacyl-[acyl-carrier-protein] dehydratase (n-C18:0) (3HAD180), EC 4.2.1.61
   (R)-3-Hydroxyoctadecanoyl-[acyl-carrier protein] => H2O + Trans-octadec-2-enoyl-[acyl-carrier protein]  (cytosol)
   Genes: YP_426683.1

31. Enoyl-[acyl-carrier-protein] reductase (NADH) (n-C18:0) (EAR180x), EC 1.3.1.9
   H+ + NADH + Trans-octadec-2-enoyl-[acyl-carrier protein] => NAD+ + Octadecanoyl-ACP (n-C18:0ACP)  (cytosol)
   Genes: YP_425835.1 or YP_427708.1

32. Enoyl-[acyl-carrier-protein] reductase (NADPH) (n-C18:0) (EAR180y), EC 1.3.1.10
   H+ + NADPH + Trans-octadec-2-enoyl-[acyl-carrier protein] => NADP+ + Octadecanoyl-ACP (n-C18:0ACP)  (cytosol)
   Genes: YP_427708.1 or YP_428308.1

33. Acyl-[acyl-carrier-protein] synthetase  (n-C16:1) (AACPS4)
   Acyl carrier protein + ATP + Hexadecenoate (n-C16:1) => AMP + Cis-hexadec-9-enoyl-[acyl-carrier protein] (n-C16:1) + Diphosphate  (cytosol)

34. 3-oxoacyl-[acyl-carrier-protein] synthase (n-C18:1) (3OAS181), EC 2.3.1.179
   H+ + Cis-hexadec-9-enoyl-[acyl-carrier protein] (n-C16:1) + Malonyl-[acyl-carrier protein] => 3-oxo-cis-vacc-11-enoyl-[acyl-carrier protein] + Acyl carrier protein + CO2  (cytosol)
   Genes: YP_425137.1 or YP_425285.1 or YP_425510.1 or YP_426754.1

35. 3-oxoacyl-[acyl-carrier-protein] reductase (n-C18:1) (3OAR181), EC 1.1.1.100
   3-oxo-cis-vacc-11-enoyl-[acyl-carrier protein] + H+ + NADPH => (R)-3-hydroxy-cis-vacc-11-enoyl-[acyl-carrier protein] + NADP+  (cytosol)
   Genes: YP_425365.1 or YP_425508.1 or YP_428099.1

36. 3-hydroxyacyl-[acyl-carrier-protein] dehydratase (n-C18:1) (3HAD181), EC 4.2.1.61
   (R)-3-hydroxy-cis-vacc-11-enoyl-[acyl-carrier protein] => H2O + Trans-3-cis-11-vacceoyl-[acyl-carrier protein]  (cytosol)
   Genes: YP_426683.1

37. Enoyl-[acyl-carrier-protein] reductase (NADH) (n-C18:1) (EAR181x), EC 1.3.1.9
   H+ + NADH + Trans-3-cis-11-vacceoyl-[acyl-carrier protein] => NAD+ + Cis-octadec-11-enoyl-[acyl-carrier protein] (n-C18:1)  (cytosol)
   Genes: YP_425835.1 or YP_427708.1

38. Enoyl-[acyl-carrier-protein] reductase (NADPH) (n-C18:1) (EAR181y), EC 1.3.1.10
   H+ + NADPH + Trans-3-cis-11-vacceoyl-[acyl-carrier protein] => NADP+ + Cis-octadec-11-enoyl-[acyl-carrier protein] (n-C18:1)  (cytosol)
   Genes: YP_427708.1 or YP_428308.1

39. Enoyl-[acyl-carrier-protein] reductase (NADPH) (n-C16:0) (EAR160y), EC 1.3.1.10
   H+ + NADPH + Trans-Hexadec-2-enoyl-[acyl-carrier protein] => NADP+ + Palmitoyl-ACP (n-C16:0ACP)  (cytosol)
   Genes: YP_427708.1 or YP_428308.1

40. Enoyl-[acyl-carrier-protein] reductase (NADPH) (n-C14:0) (EAR140y), EC 2.3.1.86
   H+ + NADPH + Trans-Tetradec-2-enoyl-[acyl-carrier protein] => Myristoyl-ACP (n-C14:0ACP) + NADP+  (cytosol)
   Genes: YP_427708.1 or YP_428308.1

41. Enoyl-[acyl-carrier-protein] reductase (NADPH) (n-C12:0) (EAR120y), EC 2.3.1.86
   H+ + NADPH + Trans-Dodec-2-enoyl-[acyl-carrier protein] => Dodecanoyl-ACP (n-C12:0ACP) + NADP+  (cytosol)
   Genes: YP_427708.1 or YP_428308.1

42. Enoyl-[acyl-carrier-protein] reductase (NADPH) (n-C10:0) (EAR100y), EC 2.3.1.86
   H+ + NADPH + Trans-Dec-2-enoyl-[acyl-carrier protein] => Decanoyl-ACP (n-C10:0ACP) + NADP+  (cytosol)
   Genes: YP_427708.1 or YP_428308.1

43. Trans-2-decenoyl-ACP isomerase (T2DECAI)
   Trans-Dec-2-enoyl-[acyl-carrier protein] <=> Cis-dec-3-enoyl-[acyl-carrier protein] (n-C10:1)  (cytosol)
   Genes: YP_426683.1

44. 3-oxoacyl-[acyl-carrier-protein] synthase (n-C12:1) (3OAS121), EC 2.3.1.41
   Cis-dec-3-enoyl-[acyl-carrier protein] (n-C10:1) + H+ + Malonyl-[acyl-carrier protein] => 3-oxo-cis-dodec-5-enoyl-[acyl-carrier protein] + Acyl carrier protein + CO2  (cytosol)
   Genes: YP_425137.1 or YP_425285.1 or YP_425510.1 or YP_426754.1

45. 3-oxoacyl-[acyl-carrier-protein] reductase (n-C12:1) (3OAR121), EC 1.1.1.100
   3-oxo-cis-dodec-5-enoyl-[acyl-carrier protein] + H+ + NADPH => (R)-3-hydroxy-cis-dodec-5-enoyl-[acyl-carrier protein] + NADP+  (cytosol)
   Genes: YP_425365.1 or YP_425508.1 or YP_428099.1

46. 3-hydroxyacyl-[acyl-carrier-protein] dehydratase (n-C12:1) (3HAD121), EC 4.2.1.61
   (R)-3-hydroxy-cis-dodec-5-enoyl-[acyl-carrier protein] => H2O + Trans-3-cis-5-dodecenoyl-[acyl-carrier protein]  (cytosol)
   Genes: YP_426683.1

47. Enoyl-[acyl-carrier-protein] reductase (NADH) (n-C12:1) (EAR121x), EC 1.3.1.9
   H+ + NADH + Trans-3-cis-5-dodecenoyl-[acyl-carrier protein] => Cis-dodec-5-enoyl-[acyl-carrier protein] (n-C12:1) + NAD+  (cytosol)
   Genes: YP_425835.1 or YP_427708.1

48. 3-oxoacyl-[acyl-carrier-protein] synthase (n-C14:1) (3OAS141), EC 2.3.1.41
   Cis-dodec-5-enoyl-[acyl-carrier protein] (n-C12:1) + H+ + Malonyl-[acyl-carrier protein] => 3-oxo-cis-myristol-7-eoyl-[acyl-carrier protein] + Acyl carrier protein + CO2  (cytosol)
   Genes: YP_425137.1 or YP_425285.1 or YP_425510.1 or YP_426754.1

49. 3-oxoacyl-[acyl-carrier-protein] reductase (n-C14:1) (3OAR141), EC 1.1.1.100
   3-oxo-cis-myristol-7-eoyl-[acyl-carrier protein] + H+ + NADPH => (R)-3-hydroxy-cis-myristol-7-eoyl-[acyl-carrier protein] + NADP+  (cytosol)
   Genes: YP_425365.1 or YP_425508.1 or YP_428099.1

50. 3-hydroxyacyl-[acyl-carrier-protein] dehydratase (n-C14:1) (3HAD141), EC 4.2.1.61
   (R)-3-hydroxy-cis-myristol-7-eoyl-[acyl-carrier protein] => H2O + Trans-3-cis-7-myristoleoyl-[acyl-carrier protein]  (cytosol)
   Genes: YP_426683.1

51. Enoyl-[acyl-carrier-protein] reductase (NADH) (n-C14:1) (EAR141x), EC 1.3.1.9
   H+ + NADH + Trans-3-cis-7-myristoleoyl-[acyl-carrier protein] => NAD+ + Cis-tetradec-7-enoyl-[acyl-carrier protein] (n-C14:1)  (cytosol)
   Genes: YP_425835.1 or YP_427708.1

52. 3-oxoacyl-[acyl-carrier-protein] synthase (n-C16:1) (3OAS161), EC 2.3.1.41
   H+ + Malonyl-[acyl-carrier protein] + Cis-tetradec-7-enoyl-[acyl-carrier protein] (n-C14:1) => 3-oxo-cis-palm-9-eoyl-[acyl-carrier protein] + Acyl carrier protein + CO2  (cytosol)
   Genes: YP_425137.1 or YP_425285.1 or YP_425510.1 or YP_426754.1

53. 3-oxoacyl-[acyl-carrier-protein] reductase (n-C16:1) (3OAR161), EC 1.1.1.100
   3-oxo-cis-palm-9-eoyl-[acyl-carrier protein] + H+ + NADPH => (R)-3-hydroxy-cis-palm-9-eoyl-[acyl-carrier protein] + NADP+  (cytosol)
   Genes: YP_425365.1 or YP_425508.1 or YP_428099.1

54. 3-hydroxyacyl-[acyl-carrier-protein] dehydratase (n-C16:1) (3HAD161), EC 4.2.1.61
   (R)-3-hydroxy-cis-palm-9-eoyl-[acyl-carrier protein] => H2O + Trans-3-cis-9-palmitoleoyl-[acyl-carrier protein]  (cytosol)
   Genes: YP_426683.1

55. Enoyl-[acyl-carrier-protein] reductase (NADH) (n-C16:1) (EAR161x), EC 1.3.1.9
   H+ + NADH + Trans-3-cis-9-palmitoleoyl-[acyl-carrier protein] => Cis-hexadec-9-enoyl-[acyl-carrier protein] (n-C16:1) + NAD+  (cytosol)
   Genes: YP_425835.1 or YP_427708.1

56. Enoyl-[acyl-carrier-protein] reductase (NADPH) (n-C16:1) (EAR161y), EC 1.3.1.10
   H+ + NADPH + Trans-3-cis-9-palmitoleoyl-[acyl-carrier protein] => Cis-hexadec-9-enoyl-[acyl-carrier protein] (n-C16:1) + NADP+  (cytosol)
   Genes: YP_427708.1 or YP_428308.1

57. Enoyl-[acyl-carrier-protein] reductase (NADPH) (n-C14:1) (EAR141y), EC 1.3.1.10
   H+ + NADPH + Trans-3-cis-7-myristoleoyl-[acyl-carrier protein] => NADP+ + Cis-tetradec-7-enoyl-[acyl-carrier protein] (n-C14:1)  (cytosol)
   Genes: YP_427708.1 or YP_428308.1

58. Enoyl-[acyl-carrier-protein] reductase (NADPH) (n-C12:1) (EAR121y), EC 1.3.1.10
   H+ + NADPH + Trans-3-cis-5-dodecenoyl-[acyl-carrier protein] => Cis-dodec-5-enoyl-[acyl-carrier protein] (n-C12:1) + NADP+  (cytosol)
   Genes: YP_427708.1 or YP_428308.1

59. Enoyl-[acyl-carrier-protein] reductase (NADPH) (n-C8:0) (EAR80y), EC 2.3.1.86
   H+ + NADPH + Trans-Oct-2-enoyl-[acyl-carrier protein] => NADP+ + Octanoyl-ACP (n-C8:0ACP)  (cytosol)
   Genes: YP_427708.1 or YP_428308.1

60. Enoyl-[acyl-carrier-protein] reductase (NADPH) (n-C6:0) (EAR60y), EC 2.3.1.86
   H+ + NADPH + Trans-Hex-2-enoyl-[acyl-carrier protein] => Hexanoyl-ACP (n-C6:0ACP) + NADP+  (cytosol)
   Genes: YP_427708.1 or YP_428308.1

61. Enoyl-[acyl-carrier-protein] reductase (NADPH) (n-C4:0) (EAR40y), EC 2.3.1.86
   But-2-enoyl-[acyl-carrier protein] + H+ + NADPH => Butyryl-ACP (n-C4:0ACP) + NADP+  (cytosol)
   Genes: YP_427708.1 or YP_428308.1

62. D-alanine-D-alanine ligase (reversible) (ALAALAr), EC 6.3.2.4
   2 D-Alanine + ATP <=> ADP + D-Alanyl-D-alanine + H+ + Phosphate  (cytosol)
   Genes: YP_426035.1

63. UDP-N-acetylmuramoyl-L-alanyl-D-glutamyl-meso-2,6-diaminopimeloyl-D-alanyl-D-alanine synthetase (UGMDDS), EC 6.3.2.10
   D-Alanyl-D-alanine + ATP + UDP-N-acetylmuramoyl-L-alanyl-D-gamma-glutamyl-meso-2,6-diaminopimelate => ADP + H+ + Phosphate + UDP-N-acetylmuramoyl-L-alanyl-D-glutamyl-meso-2,6-diaminopimeloyl-D-alanyl-D-alanine  (cytosol)
   Genes: YP_426042.1

64. Phospho-N-acetylmuramoyl-pentapeptide-transferase (meso-2,6-diaminopimelate) (PAPPT3), EC 2.7.8.13
   Undecaprenyl phosphate + UDP-N-acetylmuramoyl-L-alanyl-D-glutamyl-meso-2,6-diaminopimeloyl-D-alanyl-D-alanine => Undecaprenyl-diphospho-N-acetylmuramoyl-L-alanyl-D-glutamyl-meso-2,6-diaminopimeloyl-D-alanyl-D-alanine + UMP  (cytosol)
   Genes: YP_426041.1

65. UDP-N-acetylglucosamine-N-acetylmuramyl-(pentapeptide)pyrophosphoryl-undecaprenol N-acetylglucosamine transferase (UAGPT3), EC 2.4.1.227
   UDP-N-acetyl-D-glucosamine + Undecaprenyl-diphospho-N-acetylmuramoyl-L-alanyl-D-glutamyl-meso-2,6-diaminopimeloyl-D-alanyl-D-alanine => H+ + Undecaprenyl-diphospho-N-acetylmuramoyl-(N-acetylglucosamine)-L-ala-D-glu-meso-2,6-diaminopimeloyl-D-ala-D-ala + UDP  (cytosol)
   Genes: YP_426038.1

66. Ethanolamine ammonia-lyase (ETHAAL), EC 4.3.1.7
   Ethanolamine => Acetaldehyde + Ammonium  (cytosol)
   Genes: YP_426119.1 and YP_426120.1

67. Fatty-acid-CoA ligase (decanoate transport via vectoral Co-A coupling) (FACOAL100t2pp)
   ATP [cytosol] + CoA [cytosol] + Decanoate (n-C10:0) [periplasm] + H+ [periplasm] => AMP [cytosol] + Decanoyl-CoA (n-C10:0CoA) [cytosol] + H+ [cytosol] + Diphosphate [cytosol]
   Genes: YP_426404.1 or YP_428590.1

68. Fatty-acid-CoA ligase (dodecanoate transport via vectoral Co-A coupling) (FACOAL120t2pp)
   ATP [cytosol] + CoA [cytosol] + Dodecanoate (n-C12:0) [periplasm] + H+ [periplasm] => AMP [cytosol] + Dodecanoyl-CoA (n-C12:0CoA) [cytosol] + H+ [cytosol] + Diphosphate [cytosol]
   Genes: YP_426404.1 or YP_428590.1

69. Fatty-acid-CoA ligase (tetradecanoate transport via vectoral Co-A coupling) (FACOAL140t2pp)
   ATP [cytosol] + CoA [cytosol] + H+ [periplasm] + Tetradecanoate (n-C14:0) [periplasm] => AMP [cytosol] + H+ [cytosol] + Diphosphate [cytosol] + Tetradecanoyl-CoA (n-C14:0CoA) [cytosol]
   Genes: YP_426404.1 or YP_428590.1

70. Fatty-acid-CoA thioesterase (tetradecanoate) (FACOAE140), EC 3.1.2.2
   H2O + Tetradecanoyl-CoA (n-C14:0CoA) => CoA + H+ + Tetradecanoate (n-C14:0)  (cytosol)
   Genes: YP_426806.1

71. Fatty-acid-CoA ligase (tetradecenoate transport via vectoral Co-A coupling) (FACOAL141t2pp)
   ATP [cytosol] + CoA [cytosol] + H+ [periplasm] + Tetradecenoate (n-C14:1) [periplasm] => AMP [cytosol] + H+ [cytosol] + Diphosphate [cytosol] + Tetradecenoyl-CoA (n-C14:1CoA) [cytosol]
   Genes: YP_426404.1 or YP_428590.1

72. Fatty-acid-CoA ligase (hexadecanoate transport via vectoral Co-A coupling) (FACOAL160t2pp)
   ATP [cytosol] + CoA [cytosol] + H+ [periplasm] + Hexadecanoate (n-C16:0) [periplasm] => AMP [cytosol] + H+ [cytosol] + Palmitoyl-CoA (n-C16:0CoA) [cytosol] + Diphosphate [cytosol]
   Genes: YP_426404.1 or YP_428590.1

73. Fatty-acid-CoA thioesterase (hexadecanoate) (FACOAE160), EC 3.1.2.22
   H2O + Palmitoyl-CoA (n-C16:0CoA) => CoA + H+ + Hexadecanoate (n-C16:0)  (cytosol)
   Genes: YP_426806.1

74. Fatty-acid-CoA ligase (hexadecenoate transport via vectoral Co-A coupling) (FACOAL161t2pp)
   ATP [cytosol] + CoA [cytosol] + H+ [periplasm] + Hexadecenoate (n-C16:1) [periplasm] => AMP [cytosol] + H+ [cytosol] + Hexadecenoyl-CoA (n-C16:1CoA) [cytosol] + Diphosphate [cytosol]
   Genes: YP_426404.1 or YP_428590.1

75. Fatty-acid-CoA thioesterase (hexadecenoate) (FACOAE161)
   H2O + Hexadecenoyl-CoA (n-C16:1CoA) => CoA + H+ + Hexadecenoate (n-C16:1)  (cytosol)
   Genes: YP_426806.1

76. Fatty-acid-CoA ligase (octadecanoate transport via vectoral Co-A coupling) (FACOAL180t2pp)
   ATP [cytosol] + CoA [cytosol] + H+ [periplasm] + Octadecanoate (n-C18:0) [periplasm] => AMP [cytosol] + H+ [cytosol] + Diphosphate [cytosol] + Stearoyl-CoA (n-C18:0CoA) [cytosol]
   Genes: YP_426404.1 or YP_428590.1

77. Fatty-acid-CoA ligase (octadecenoate transport via vectoral Co-A coupling) (FACOAL181t2pp)
   ATP [cytosol] + CoA [cytosol] + H+ [periplasm] + Octadecenoate (n-C18:1) [periplasm] => AMP [cytosol] + H+ [cytosol] + Octadecenoyl-CoA (n-C18:1CoA) [cytosol] + Diphosphate [cytosol]
   Genes: YP_426404.1 or YP_428590.1

78. Fatty-acid-CoA ligase (hexanoate transport via vectoral Co-A coupling) (FACOAL60t2pp)
   ATP [cytosol] + CoA [cytosol] + H+ [periplasm] + Hexanoate (n-C6:0) [periplasm] => AMP [cytosol] + H+ [cytosol] + Hexanoyl-CoA (n-C6:0CoA) [cytosol] + Diphosphate [cytosol]
   Genes: YP_426404.1 or YP_428590.1

79. Fatty-acid-CoA thioesterase (hexanoate) (FACOAE60)
   H2O + Hexanoyl-CoA (n-C6:0CoA) => CoA + H+ + Hexanoate (n-C6:0)  (cytosol)

80. Fatty-acid-CoA ligase (octanoate transport via vectoral Co-A coupling) (FACOAL80t2pp)
   ATP [cytosol] + CoA [cytosol] + H+ [periplasm] + Octanoate (n-C8:0) [periplasm] => AMP [cytosol] + H+ [cytosol] + Octanoyl-CoA (n-C8:0CoA) [cytosol] + Diphosphate [cytosol]
   Genes: YP_426404.1 or YP_428590.1

81. Fatty-acid-CoA thioesterase (octanoate) (FACOAE80)
   H2O + Octanoyl-CoA (n-C8:0CoA) => CoA + H+ + Octanoate (n-C8:0)  (cytosol)

82. Glucosamine-1-phosphate N-acetyltransferase (G1PACT), EC 2.3.1.157
   Acetyl-CoA + D-Glucosamine 1-phosphate => N-Acetyl-D-glucosamine 1-phosphate + CoA + H+  (cytosol)
   Genes: YP_428112.1

83. UDP-N-acetylglucosamine diphosphorylase (UAGDP), EC 2.7.7.23
   N-Acetyl-D-glucosamine 1-phosphate + H+ + UTP => Diphosphate + UDP-N-acetyl-D-glucosamine  (cytosol)
   Genes: YP_428112.1

84. UDP-N-acetylglucosamine 1-carboxyvinyltransferase (UAGCVT), EC 2.5.1.7
   Phosphoenolpyruvate + UDP-N-acetyl-D-glucosamine => Phosphate + UDP-N-acetyl-3-O-(1-carboxyvinyl)-D-glucosamine  (cytosol)
   Genes: YP_428015.1

85. UDP-N-acetylenolpyruvoylglucosamine reductase (UAPGR), EC 1.3.1.98
   H+ + NADPH + UDP-N-acetyl-3-O-(1-carboxyvinyl)-D-glucosamine => NADP+ + UDP-N-acetylmuramate  (cytosol)
   Genes: YP_426036.1

86. UDP-N-acetylmuramoyl-L-alanine synthetase (UAMAS), EC 6.3.2.8
   L-Alanine + ATP + UDP-N-acetylmuramate => ADP + H+ + Phosphate + UDP-N-acetylmuramoyl-L-alanine  (cytosol)
   Genes: YP_426037.1

87. UDP-N-acetylmuramoyl-L-alanyl-D-glutamate synthetase (UAMAGS), EC 6.3.2.9
   ATP + D-Glutamate + UDP-N-acetylmuramoyl-L-alanine => ADP + H+ + Phosphate + UDP-N-acetylmuramoyl-L-alanyl-D-glutamate  (cytosol)
   Genes: YP_426040.1

88. UDP-N-acetylmuramoyl-L-alanyl-D-glutamyl-meso-2,6-diaminopimelate synthetase (UAAGDS), EC 6.3.2.13
   Meso-2,6-Diaminoheptanedioate + ATP + UDP-N-acetylmuramoyl-L-alanyl-D-glutamate => ADP + H+ + Phosphate + UDP-N-acetylmuramoyl-L-alanyl-D-gamma-glutamyl-meso-2,6-diaminopimelate  (cytosol)
   Genes: YP_426043.1

89. Alpha-D-glucose cytidylyltransferase (G1PCTYT), EC 2.7.7.33
   CTP + D-Glucose 1-phosphate + H+ <=> Diphosphate + CDP-glucose  (cytosol)

90. CDP glucose 4 6 dehydratase (CDPGLC46DH), EC 4.2.1.45
   CDP-glucose => H2O + CDP-4-dehydro-6-deoxy-D-glucose  (cytosol)

91. CDP 4 dehydro 6 deoxyglucose reductase (CDP4D6DGLCRx)
   H+ + NADH + CDP-4-dehydro-6-deoxy-D-glucose => H2O + NAD+ + CDP-4-dehydro-3-6-dideoxy-D-glucose  (cytosol)

92. CDP abequose synthase (CDPABEQS)
   H+ + NADH + CDP-4-dehydro-3-6-dideoxy-D-glucose => NAD+ + CDP-abequose  (cytosol)

93. Abequosyl transferase (UDCPAT)
   CDP-abequose + Undecaprenyl diphosphate galactose-rhamnose-mannose => CDP + H+ + Undecaprenyl diphosphate galactose-rhamnose-mannose-abequose  (cytosol)

94. O-antigen Acetyl-Transferase (OACT)
   Acetyl-CoA + Undecaprenyl diphosphate galactose-rhamnose-mannose-abequose => CoA + Undecaprenyl diphosphate galactose-rhamnose-mannose-abequose-acetyl  (cytosol)

95. Glucose-1-phosphate thymidylyltransferase (G1PTT), EC 2.7.7.24
   DTTP + D-Glucose 1-phosphate + H+ => DTDPglucose + Diphosphate  (cytosol)
   Genes: YP_425063.1 or YP_425084.1

96. DTDPglucose 4,6-dehydratase (TDPGDH), EC 4.2.1.46
   DTDPglucose => DTDP-4-dehydro-6-deoxy-D-glucose + H2O  (cytosol)
   Genes: YP_425086.1 or YP_428737.1

97. DTDP-4-dehydrorhamnose 3,5-epimerase (TDPDRE), EC 5.1.3.13
   DTDP-4-dehydro-6-deoxy-D-glucose => DTDP-4-dehydro-6-deoxy-L-mannose  (cytosol)
   Genes: YP_425074.1

98. DTDP-4-dehydrorhamnose reductase (TDPDRR), EC 1.1.1.133
   DTDP-4-dehydro-6-deoxy-L-mannose + H+ + NADPH => DTDP-L-rhamnose + NADP+  (cytosol)
   Genes: YP_425085.1

99. Rhamnosyl transferase (UDCPRT)
   DTDP-L-rhamnose + Undecaprenyl diphosphate galactose => DTDP + H+ + Undecaprenyl diphosphate galactose-rhamnose  (cytosol)

100. Mannosyl transferase (UDCPMT)
   GDP-D-mannose + Undecaprenyl diphosphate galactose-rhamnose => GDP + H+ + Undecaprenyl diphosphate galactose-rhamnose-mannose  (cytosol)

101. UTP-glucose-1-phosphate uridylyltransferase (irreversible) (GALUi), EC 2.7.7.9
   D-Glucose 1-phosphate + H+ + UTP => Diphosphate + UDPglucose  (cytosol)
   Genes: YP_427204.1

102. UDPglucose 6-dehydrogenase (UDPGD), EC 1.1.1.22
   H2O + 2 NAD+ + UDPglucose => 3 H+ + 2 NADH + UDP-D-glucuronate  (cytosol)
   Genes: YP_427203.1

103. Glutamine-fructose-6-phosphate transaminase (GF6PTA), EC 2.6.1.16
   D-Fructose 6-phosphate + L-Glutamine => D-Glucosamine 6-phosphate + L-Glutamate  (cytosol)
   Genes: YP_428111.1

104. Phosphoglucosamine mutase (PGAMT), EC 5.4.2.10
   D-Glucosamine 1-phosphate <=> D-Glucosamine 6-phosphate  (cytosol)
   Genes: YP_426188.1

105. Murein D,D-carboxypeptidase (murein5px4p) (periplasm) (MDDCP1ex), EC 3.4.16.4
   H2O + Two disacharide linked murein units, pentapeptide crosslinked tetrapeptide (A2pm->D-ala) (middle of chain) => D-Alanine + Two disacharide linked murein units, tetrapeptide corsslinked tetrapeptide (A2pm->D-ala) (middle of chain)  (extracellular space)
   Genes: YP_427200.1

106. Murein D,D-carboxypeptidase (murein5px4px4p) (periplasm) (MDDCP2ex), EC 3.4.16.4
   H2O + Three disacharide linked murein units (pentapeptide crosslinked tetrapeptide (A2pm->D-ala) tetrapeptide corsslinked tetrapeptide (A2pm->D-ala)) (middle of chain) => D-Alanine + Three disacharide linked murein units (tetrapeptide crosslinked tetrapeptide (A2pm->D-ala) & tetrapeptide corsslinked tetrapeptide (A2pm->D-ala)) (middle of chain)  (extracellular space)
   Genes: YP_427200.1

107. Murein D,D-carboxypeptidase (murein5p5p) (periplasm) (MDDCP3ex), EC 3.4.16.4
   H2O + Two linked disacharide pentapeptide murein units (uncrosslinked, middle of chain) => D-Alanine + Two linked disacharide pentapeptide and tetrapeptide murein units (uncrosslinked, middle of chain)  (extracellular space)
   Genes: YP_427200.1

108. Murein D,D-carboxypeptidase (murein5p4p) (periplasm) (MDDCP4ex), EC 3.4.16.4
   H2O + Two linked disacharide pentapeptide and tetrapeptide murein units (uncrosslinked, middle of chain) => D-Alanine + Two linked disacharide tetrapeptide murein units (uncrosslinked, middle of chain)  (extracellular space)
   Genes: YP_427200.1

109. Murein D,D-carboxypeptidase (murein5p3p) (periplasm) (MDDCP5ex), EC 3.4.16.4
   H2O + Two linked disacharide pentapeptide and tripeptide murein units (uncrosslinked, middle of chain) => D-Alanine + Two linked disacharide tetrapeptide and tripeptide murein units (uncrosslinked, middle of chain)  (extracellular space)
   Genes: YP_427200.1

110. Myo-inositol 1-phosphatase (MI1PP), EC 3.1.3.25
   H2O + 1D-myo-Inositol 1-phosphate => Myo-Inositol + Phosphate  (cytosol)
   Genes: YP_426164.1 or YP_426774.1 or YP_428247.1

111. Undecaprenyl-diphosphatase (UDCPDP)
   H2O + Undecaprenyl diphosphate => H+ + Phosphate + Undecaprenyl phosphate  (cytosol)
   Genes: YP_425109.1 or YP_426890.1

112. Undecaprenol-phosphate galactosephosphotransferase (UDCPGT)
   2 H+ + Undecaprenyl phosphate + UDPgalactose => UMP + Undecaprenyl diphosphate galactose  (cytosol)

113. Undecaprenyl phosphate 4-amino-4-deoxy L-arabinose synthase (UPLA4NT)
   Undecaprenyl phosphate + Uridine 5''-diphospho-{beta}-4-deoxy-4-amino-L-arabinose => Undecaprenyl phosphate-4-amino-4-deoxy-L-arabinose + UDP  (cytosol)

114. GDP-mannose phyrophosphatase (GDPMNP), EC 3.6.1.21
   GDP-D-mannose + H2O => GMP + 2 H+ + D-Mannose 1-phosphate  (cytosol)

115. Mannose-1-phosphate guanylyltransferase (GDP) (MAN1PT2), EC 2.7.7.22
   GDP + H+ + D-Mannose 1-phosphate => GDP-D-mannose + Phosphate  (cytosol)
   Genes: YP_425082.1